Organism: Brassica rapa
Source: MapMan bin assignment (PLAZA 5.0)

Phenylalanine ammonia lyase activity (17):
BraA03t11675Z, BraA04t16324Z, BraA04t17217Z, BraA04t17220Z, BraA04t18313Z, BraA05t19409Z, BraA05t19846Z, BraA05t20651Z, BraA05t22672Z, BraA06t23246Z, BraA06t24346Z, BraA07t29836Z, BraA07t32029Z, BraA08t32133Z, BraA09t40092Z, BraA09t40657Z, BraA09t41499Z

Cinnamate 4-hydroxylase (5):
BraA05t20423Z, BraA04t17848Z, BraA03t10982Z, BraA04t17849Z, BraA03t10983Z

Ligase (7):
BraA05t21636Z, BraA07t30902Z, BraA05t21635Z, BraA05t20849Z, BraA03t13366Z, BraA03t13367Z, BraA05t21638Z

MapMan bin: Secondary metabolism > phenolics > p-coumaroyl-CoA biosynthesis
Identifier: 9.2.1
Parent bin: Secondary metabolism > phenolics
Child terms with annotated genes: Secondary metabolism > phenolics > p-coumaroyl-CoA biosynthesis > phenylalanine ammonia lyase activity (17); Secondary metabolism > phenolics > p-coumaroyl-CoA biosynthesis > cinnamate 4-hydroxylase (C4H) (5); Secondary metabolism > phenolics > p-coumaroyl-CoA biosynthesis > p-coumarate:CoA ligase (4CL) (7)
